Organism: Citricoccus muralis. Proteins placed by automatic annotation (unreviewed entries).

Sub-pathway: L-valine from pyruvate
Step 1 of 4: acetolactate synthase (EC 2.2.1.6). Genes: C8E99_0494 (A0A3D9L8S7), C8E99_0495 (A0A3D9LAM4)
  2 pyruvate + H(+) = (2S)-2-acetolactate + CO2 [RHEA:25249]
Step 2 of 4: ketol-acid reductoisomerase (NADP(+)) (EC 1.1.1.86); ketol-acid reductoisomerase [NAD(P)(+)] (EC 1.1.1.383). Genes: ilvC (C8E99_0496, A0A3D9LB60)
  (2R)-2,3-dihydroxy-3-methylbutanoate + NADP(+) = (2S)-2-acetolactate + NADPH + H(+) [RHEA:22068]
  (2R,3R)-2,3-dihydroxy-3-methylpentanoate + NADP(+) = (S)-2-ethyl-2-hydroxy-3-oxobutanoate + NADPH + H(+) [RHEA:13493]
Step 3 of 4: dihydroxy-acid dehydratase (EC 4.2.1.9). Genes: ilvD (C8E99_0493, A0A3D9LAJ8)
  (2R,3R)-2,3-dihydroxy-3-methylpentanoate = (S)-3-methyl-2-oxopentanoate + H2O [RHEA:27694]
  (2R)-2,3-dihydroxy-3-methylbutanoate = 3-methyl-2-oxobutanoate + H2O [RHEA:24809]
Step 4 of 4: branched-chain-amino-acid transaminase (EC 2.6.1.42). Genes: C8E99_0501 (A0A3D9L9D8)
  L-leucine + 2-oxoglutarate = 4-methyl-2-oxopentanoate + L-glutamate [RHEA:18321]
  L-valine + 2-oxoglutarate = 3-methyl-2-oxobutanoate + L-glutamate [RHEA:24813]
  L-isoleucine + 2-oxoglutarate = (S)-3-methyl-2-oxopentanoate + L-glutamate [RHEA:24801]

Pathway: L-valine biosynthesis (amino-acid biosynthesis) in Citricoccus muralis.
